Organism: Rattus norvegicus (translated from human by orthology)

Regulation collected from pathway and interaction resources:
1. A6HJD2 activates (majority of sources) or inhibits [this gene product] [BioGRID, Cui2007, HINT, HPRD, IntAct, LMPID, Lit-BM-17, REACH, SIGNOR, SPIKE, Wang; PMID 15485915, 25310973, 10196224, 10764811, 11739404, 16101277, 16818604, 17525340, 18285836, 19369211, 19452558, 34591612, 9738006, 9811458, 14578343, 10910365, 11689934, 16843262, 17525342, 20351172, 21908405, 23416467, 24085845, 25184681, 25252691, 25659039, 26387952, 22743550, 16713569, 17965729, 18369654, 19442256]
2. Atr activates [this gene product] [ACSN, PhosphoSite, REACH, SIGNOR, Sparser, iPTMnet; PMID 11877377, 15459660, 15485915, 15798197, 17102137, 17116885, 17296725, 17384638, 17582221, 18511906, 18677104, 18716619, 19282663, 19357644, 19490890, 19622404, 19793801, 20051983, 23273981, 24238855, 24842372, 25956864, 30135856, 31097467]
3. A6J4J4 inhibits (majority of sources) or activates [this gene product] [HINT, HPRD, HPRD-phos, InnateDB, NCI-PID, NetworKIN, PhosphoPoint, PhosphoSite, REACH, RLIMS-P, SIGNOR, SPIKE, Sparser, Wang, dbPTM, iPTMnet, phosphoELM; PMID 10910365, 22544744, 23468639, 11689934, 10608806, 17570479, 24837676, 16249056, 22743550, 23200932, 23675572, 31097467, 17525332]
4. Cdk2 activates [this gene product] [PhosphoSite, REACH, SIGNOR, Sparser, iPTMnet; PMID 19202191, 23623683, 33097710, 15485915, 17570479, 18832049, 22743550, 24236237, 24982848, 25956864, 27308383, 28512351]
5. A0A8I6APD1 acts on [this gene product] [ACSN, HPRD, Lit-BM-17; PMID 14654780, 19607803, 19788416, 20682032, 21466614, 9403064, 26387952]
6. Siah2 acts on [this gene product] [ACSN, HINT, HPRD; PMID 14654780, 19607803, 19788416, 20682032, 21466614, 9403064, 36155803]
7. Cdk1 (Cyclin-dependent kinase 1) acts on [this gene product] [NetworKIN, PhosphoSite, REACH, Sparser, dbPTM; PMID 17570479, 15485915, 16101277, 30657944, 19202191]
8. Klhl15 (Kelch-like protein 15) inhibits [this gene product] [HINT, SIGNOR; PMID 27561354, 33961781, 35219381]
9. E2f4 activates [this gene product] [ACSN, SPIKE; PMID 12909625, 18319725]
10. E2f6 inhibits [this gene product] [ACSN, SPIKE, Wang; PMID 12909625, 18319725]
11. Plk1 activates [this gene product] [PhosphoSite, REACH, SIGNOR; PMID 30202980, 34343212]
12. A6KSB7 activates [this gene product] [SIGNOR; PMID 33097710]
13. Sirt6 activates [this gene product] [SPIKE; PMID 20829486]
14. Signalling regulators without a cited paper, each acts on [this gene product]: A0A8I5ZXM5 [PhosphoSite]
15. Signalling regulators without a cited paper, each activates [this gene product]: Ddah2 [Wang]
16. Signalling regulators without a cited paper, each inhibits [this gene product]: Tfdp1, Tfdp2 [Wang]
17. A0A0G2JSI8 regulates transcription of [this gene product] [HTRIdb; PMID 20610535]
18. E2f6 represses transcription of [this gene product] [ARACNe-GTEx, NTNU.Curated, TFactS, DoRothEA confidence A; PMID 12909625]
19. Ybx1 represses transcription of [this gene product] [ARACNe-GTEx, TRRUST, DoRothEA confidence A; PMID 20596676]
20. Ybx1l1 represses transcription of [this gene product] [ARACNe-GTEx, TRRUST, DoRothEA confidence A; PMID 20596676]
21. Binding partners, no direction known: A6HIT0 [HPRD, SPIKE; PMID 12015313, 16189514]; Aatf [Lit-BM-17, SPIKE; PMID 10783144, 16189514]; Bard1 [BioGRID, HPRD, Wang; PMID 21335604, 10764811]; Ctbp1 [DIP, HINT, HPRD, IntAct, LMPID, Lit-BM-17, SPIKE; PMID 10449734, 26807646, 10196224, 16287852, 9535825, 11313276, 16713569]; Exo1 [HINT, IntAct; PMID 21052091, 26807646]; F7EW79 [HPRD, SPIKE; PMID 16189514, 16713569]; Fancd2 [BioGRID, HINT; PMID 24556218, 24794430, 24794434]; Fxr2 [HPRD, SPIKE; PMID 16189514, 16713569]; Hid1 [HPRD, SPIKE; PMID 16189514]; Ikzf1 [HPRD, SPIKE; PMID 11959865, 16189514]; Lims1 [HPRD, SPIKE; PMID 16189514]; Lmo2 [HPRD, SPIKE; PMID 11751867, 16189514]; Lmo4 [HINT, HPRD, Lit-BM-17, SPIKE; PMID 11751867, 12925972, 26387952]; Nbn [HINT, SPIKE, Wang; PMID 22565321, 23468639, 25558984, 27561354, 18171670]; Ntaq1 [HPRD, SPIKE; PMID 16189514, 17145710]; Pcna [HPRD, Lit-BM-17, SPIKE; PMID 19342888]; Psip1 [DIP, IntAct; PMID 22773103]; Rb1 [BioGRID, DIP, ELM, HINT, HPRD, LMPID, Lit-BM-17, SPIKE; PMID 16581787, 10449734, 22773103, 17214969, 9721205, 10779361, 16189514]; [this gene product] [DIP, HINT, HPRD, IntAct; PMID 25558984, 15084581, 17214969, 34129781]; Rbl1 [HINT, HPRD, SPIKE; PMID 9721205, 10449734, 16189514]; Rbl2 [DIP, HINT, HPRD, Lit-BM-17, SPIKE; PMID 10449734, 16600870, 9721205]

Target: Rbbp8
Identifier: A0A8I5ZSG9